Organism: Micavibrio aeruginosavorus ARL-13, genome GCF_000226315.1 (Bdellovibrionota); 1 of 11 orthologous groups of one pathway present.

- Gdh, Glucose 1-dehydrogenase (COG1063; EC 1.1.1.47): MICA_RS06620 (WP_014102943.1, 342 aa)
  (1) D-glucose + NADP(+) = D-glucono-1,5-lactone + NADPH + H(+). (2) D-glucose + NAD(+) = D-glucono-1,5-lactone + NADH + H(+)
Not found in this genome: Gld (COG2303), Gnl (COG3386), GntK (COG3265), GntF (COG1070), Gad (COG4948), CutA (COG1529), CutB (COG1319), CutC (COG2080), GckA (COG2379), GarK (COG1929)

Pathway or system: Non-phosphorylated Entner-Doudoroff pathway.
